Fatty Acid Degradation in Gordonibacter massiliensis (ex Traore et al. 2017)
Subsystem of 1841863.17 (emmamglass/ProbioticsAndWomensHealth), a genome-scale metabolic model of Gordonibacter massiliensis (ex Traore et al. 2017). It holds 7 reactions and 8 genes.
The model file names no subsystems; reactions are grouped by the subsystem or pathway that their identifiers have in BiGG, VMH, KEGG or MetaCyc, so a group may be only a fragment of its pathway.
Identifiers like kyr:CVV65_07825 are KEGG genes, often of other species, which seem to stand in for this genome's matching genes.

reaction | equation | compartment | EC | gene rule | PMID
Butanoyl-CoA:oxygen 2-oxidoreductase | Butyryl-CoA + FAD <=> Crotonyl-CoA + FADH2 | cytosol | 1.3.3.6, 1.3.8.1, 1.3.99.- | kyr:CVV65_07825 or fnu:FN1424 or vim:GWK91_03020 | -
Probable Enoyl-Coa Hydratase/Isomerase | H2O + Crotonyl-CoA <=> (S)-3-Hydroxybutyryl-CoA | cytosol | 4.2.1.-, 4.2.1.17, 4.2.1.55 | abai:IMCC26256_1198 or dex:HWD60_13890 | -
Lauroyl-CoA:(acceptor) 2,3-oxidoreductase | (2E)-Dodecenoyl-CoA + FADH2 => Lauroyl-CoA + FAD | cytosol | 1.3.3.6, 1.3.99.-, 1.3.99.13 | kyr:CVV65_07825 or vim:GWK91_03020 | -
Octanoyl-CoA:oxygen 2-oxidoreductase | (2E)-Octenoyl-CoA + FADH2 => Octanoyl-CoA + FAD | cytosol | 1.3.3.6, 1.3.99.-, 1.3.99.13 | kyr:CVV65_07825 or vim:GWK91_03020 | -
Decanoyl-CoA:(acceptor) 2,3-oxidoreductase | (2E)-Decenoyl-CoA + FADH2 => Decanoyl-CoA + FAD | cytosol | 1.3.3.6, 1.3.99.-, 1.3.99.13 | kyr:CVV65_07825 or vim:GWK91_03020 | -
primary_alcohol:NAD+ oxidoreductase | 1-Alcohol + NAD <=> NADH + H+ + RCHO | cytosol | 1.1.1.1, 1.1.1.71 | ele:Elen_2478 | -
Aldehyde:NAD+ oxidoreductase | H2O + NAD + RCHO <=> Fatty acid + NADH + 2 H+ | cytosol | 1.2.1.3, 1.2.1.5 | gpa:GPA_02080 or ele:Elen_2479 | -

Genes: kyr:CVV65_07825, fnu:FN1424, vim:GWK91_03020, gpa:GPA_02080, ele:Elen_2479, ele:Elen_2478, abai:IMCC26256_1198, dex:HWD60_13890